Organism: Mikania micrantha. Proteins placed by automatic annotation (unreviewed entries).

Sub-pathway: CDP-diacylglycerol from sn-glycerol 3-phosphate
Step 2 of 3: 1-acylglycerol-3-phosphate O-acyltransferase (EC 2.3.1.51). Genes: E3N88_45988 (A0A5N6L7P7), E3N88_45987 (A0A5N6L886), E3N88_20830 (A0A5N6MDW4), E3N88_20842 (A0A5N6NJK8), E3N88_10477 (A0A5N6PDL4), E3N88_06158 (A0A5N6PNU2)
  a 1-acyl-sn-glycero-3-phosphate + an acyl-CoA = a 1,2-diacyl-sn-glycero-3-phosphate + CoA [RHEA:19709]
Step 3 of 3: phosphatidate cytidylyltransferase (EC 2.7.7.41). Genes: E3N88_37109 (A0A5N6M5M7), E3N88_37260 (A0A5N6M5X2), E3N88_18997 (A0A5N6NLZ3)
  a 1,2-diacyl-sn-glycero-3-phosphate + CTP + H(+) = a CDP-1,2-diacyl-sn-glycerol + diphosphate [RHEA:16229]

Not placed at a step:
Other members. Genes: E3N88_37325 (A0A5N6LQV4), E3N88_27073 (A0A5N6MYL8), E3N88_17294 (A0A5N6NU71)

Pathway: CDP-diacylglycerol biosynthesis (phospholipid metabolism) in Mikania micrantha.
